Schizosaccharomyces_pombe (Yeast-Species-GEMs, models): Glutathione metabolism
Organism: Schizosaccharomyces pombe
19 reactions and 18 genes.

1. gamma-glutamylcysteine synthetase, EC 6.3.2.2
   ATP + L-cysteine + L-glutamate → ADP + H+ + L-gamma-glutamyl-L-cysteine + phosphate  (cytoplasm)
   Genes: GSH1_SCHPO

2. glutathione synthetase, EC 6.3.2.3
   ATP + L-gamma-glutamyl-L-cysteine + L-glycine → ADP + glutathione + H+ + phosphate  (cytoplasm)
   Genes: GSHB_SCHPO

3. g-glutamyltransferase, EC 2.3.2.2, 3.4.19.13
   glutathione + L-alanine → L-cysteinylglycine + L-gamma-glutamyl-L-alanine  (cytoplasm)
   Genes: GGT2_SCHPO or GGT1_SCHPO

4. glutathione peridoxase, EC 1.11.1.15, 1.11.1.9
   2 glutathione + hydrogen peroxide ⇌ glutathione disulfide + 2 H2O  (cytoplasm)
   Genes: GPX1_SCHPO or GLRX1_SCHPO or GST2_SCHPO or GST1_SCHPO

5. glutathione oxidoreductase, EC 1.8.1.7
   glutathione disulfide + H+ + NADPH → 2 glutathione + NADP(+)  (cytoplasm)
   Genes: (GLRX1_SCHPO and GSHR_SCHPO) or (GLRX4_SCHPO and GSHR_SCHPO)

6. glucose 6-phosphate dehydrogenase, EC 1.1.1.49
   D-glucose 6-phosphate + NADP(+) → 6-O-phosphono-D-glucono-1,5-lactone + H+ + NADPH  (cytoplasm)
   Genes: G6PD_SCHPO

7. isocitrate dehydrogenase (NADP), EC 1.1.1.42
   isocitrate + NADP(+) → 2-oxoglutarate + carbon dioxide + NADPH  (cytoplasm)
   Genes: IDHP_SCHPO

8. phosphogluconate dehydrogenase, EC 1.1.1.44
   6-phospho-D-gluconate + NADP(+) → carbon dioxide + D-ribulose 5-phosphate + NADPH  (cytoplasm)
   Genes: 6PGD_SCHPO

9. glutathione oxidoreductase, EC 1.8.1.7
   glutathione disulfide + H+ + NADPH → 2 glutathione + NADP(+)  (mitochondrion)
   Genes: GLRX5_SCHPO and GSHR_SCHPO

10. isocitrate dehydrogenase, EC 1.1.1.42
   isocitrate + NADP(+) → 2-oxoglutarate + carbon dioxide + NADPH  (mitochondrion)
   Genes: IDHP_SCHPO

11. isocitrate dehydrogenase (NADP+), peroxisomal, EC 1.1.1.42
   isocitrate + NADP(+) → 2-oxoglutarate + carbon dioxide + NADPH  (peroxisome)
   Genes: IDHP_SCHPO

12. ornithine decarboxylase, EC 4.1.1.17
   H+ + ornithine → carbon dioxide + putrescine  (cytoplasm)
   Genes: DCOR_SCHPO

13. spermidine synthase, EC 2.5.1.16
   putrescine + S-adenosylmethioninamine → 5'-S-methyl-5'-thioadenosine + H+ + spermidine  (cytoplasm)
   Genes: SPEE_SCHPO

14. ribonucleotide reductase, EC 1.17.4.1
   ADP + TRX1 → dADP + H2O + TRX1 disulphide  (cytoplasm)
   Genes: RIR1_SCHPO or RIR2_SCHPO

15. ribonucleotide reductase, EC 1.17.4.1
   ADP + TRX1 → dADP + H2O + TRX1 disulphide  (nucleus)
   Genes: RIR1_SCHPO or RIR2_SCHPO

16. ribonucleotide reductase, EC 1.17.4.1
   CDP + TRX1 → dCDP + H2O + TRX1 disulphide  (cytoplasm)
   Genes: RIR1_SCHPO or RIR2_SCHPO

17. ribonucleotide reductase, EC 1.17.4.1
   CDP + TRX1 → dCDP + H2O + TRX1 disulphide  (nucleus)
   Genes: RIR1_SCHPO or RIR2_SCHPO

18. ribonucleotide reductase, EC 1.17.4.1
   GDP + TRX1 → dGDP + H2O + TRX1 disulphide  (cytoplasm)
   Genes: RIR1_SCHPO or RIR2_SCHPO

19. ribonucleotide reductase, EC 1.17.4.1
   GDP + TRX1 → dGDP + H2O + TRX1 disulphide  (nucleus)
   Genes: RIR1_SCHPO or RIR2_SCHPO

Genes: GGT2_SCHPO, GGT1_SCHPO, GSH1_SCHPO, G6PD_SCHPO, GLRX1_SCHPO, GSHR_SCHPO, GLRX4_SCHPO, GLRX5_SCHPO, GPX1_SCHPO, GST2_SCHPO, GST1_SCHPO, GSHB_SCHPO, IDHP_SCHPO, DCOR_SCHPO, 6PGD_SCHPO, RIR1_SCHPO, RIR2_SCHPO, SPEE_SCHPO